L-methionine biosynthesis via salvage pathway in Rhodohalobacter mucosus

Class: Amino-acid biosynthesis. Proteins placed by automatic annotation (unreviewed entries).

Sub-pathway: L-methionine from S-methyl-5-thio-alpha-D-ribose 1-phosphate
Step 1 of 6: S-methyl-5-thioribose-1-phosphate isomerase (EC 5.3.1.23). Genes: mtnA (DDZ15_10695, A0A316TTI5)
  5-(methylsulfanyl)-alpha-D-ribose 1-phosphate = 5-(methylsulfanyl)-D-ribulose 1-phosphate [RHEA:19989]
